Nucleotide metabolism > deoxynucleotides > biosynthesis
Oryza alta, MapMan bin assignment (PLAZA 5.0)

Identifier: 6.3.1
Parent bin: Nucleotide metabolism > deoxynucleotides
Child terms with annotated genes: Nucleotide metabolism > deoxynucleotides > biosynthesis > ribonucleoside-diphosphate reductase heterodimer (8); Nucleotide metabolism > deoxynucleotides > biosynthesis > thymidylate synthase (6)

Nucleotide metabolism > deoxynucleotides > biosynthesis > ribonucleoside-diphosphate reductase heterodimer (8):
GWHGAZTO085627 GWHGAZTO037114 GWHGAZTO037891 GWHGAZTO021321 GWHGAZTO085974 GWHGAZTO036721 GWHGAZTO072925 GWHGAZTO086703

Nucleotide metabolism > deoxynucleotides > biosynthesis > thymidylate synthase (6):
GWHGAZTO011996, GWHGAZTO064036, GWHGAZTO064762, GWHGAZTO014753, GWHGAZTO066346, GWHGAZTO064763
